Heme biosynthesis in Nannocystis poenicansa FL3

Genome GCF_026965555.1 (Myxococcota); 12 of 14 orthologous groups present.

- GlnS, Glutamyl-tRNA synthetase (COG0008; EC 6.1.1.17): O0S08_RS21715 (WP_269041116.1, 496 aa), O0S08_RS22585 (WP_269041287.1, 309 aa), O0S08_RS39765 (WP_269034705.1, 569 aa)
- HemA, Glutamyl-tRNA reductase (COG0373; EC 1.2.1.70): O0S08_RS25935 (WP_269031958.1, 444 aa)
- HemL, Glutamate-1-semialdehyde aminotransferase (COG0001; EC 5.4.3.8): O0S08_RS31440 (WP_269033051.1, 423 aa), O0S08_RS33900 (WP_269033573.1, 551 aa), O0S08_RS35440 (WP_269033869.1, 2673 aa), O0S08_RS50635 (WP_269036776.1, 449 aa)
- HemB, Delta-aminolevulinic acid dehydratase (porphobilinogen synthase) (COG0113; EC 4.2.1.24): O0S08_RS39355 (WP_269034624.1, 340 aa)
- HemC, Porphobilinogen deaminase (COG0181; EC 2.5.1.61): O0S08_RS25930 (WP_269031957.1, 332 aa)
- HemD, Uroporphyrinogen-III synthase (COG1587; EC 4.2.1.75): O0S08_RS21200 (WP_269041018.1, 519 aa)
- HemE, Uroporphyrinogen-III decarboxylase (COG0407; EC 4.1.1.37): O0S08_RS46395 (WP_269035958.1, 338 aa)
- HemF, Coproporphyrinogen III oxidase, oxygen-dependent (COG0408; EC 1.3.3.3): O0S08_RS48390 (WP_269036349.1, 312 aa)
- HemN, Coproporphyrinogen III oxidase, SAM-dependent (COG0635; EC 1.3.98.3): O0S08_RS15275 (WP_269039876.1, 392 aa)
- HemY, Protoporphyrinogen IX oxidase (COG1232; EC 1.3.3.4): O0S08_RS42540 (WP_269035250.1, 444 aa)
- HemJ, Protoporphyrinogen oxidase HemJ (COG1981; EC 1.3.99.-): O0S08_RS48450 (WP_269036359.1, 146 aa)
- HemH, Protoheme ferro-lyase (ferrochelatase) (COG0276; EC 4.99.1.1): O0S08_RS25680 (WP_269031911.1, 361 aa)
Not found in this genome: FldA (COG0716), CysG2 (COG1648)
